# 676719318 targets

Organism: Sisymbrium irio
Source: PlantRegMap
Method: promoter scan with the factor's binding motif, no further support

Genes with the motif in their promoter (1230):
676753844 676783316 676702252 676755640 676756502 676741722 676730280 676746866 676696690 676778816 676792842 676778736 676709932 676790794 676776882 676767732 676758986 676772136 676719340 676760180 676712454 676719620 676761376 676740140 676773376
676756430 676701962 676782036 676743752 676758380 676793662 676718394 676704370 676738894 676794378 676733332 676760710 676725512 676752012 676756642 676750894 676747914 676723922 676737670 676783894 676698440 676710932 676769272 676699272 676777828
676696824 676782252 676720168 676777586 676703770 676728748 676740784 676757976 676746654 676744268 676699430 676777298 676779146 676722494 676753160 676783982 676708788 676757488 676705928 676750070 676699824 676791896 676715800 676712288 676712524
676732924 676762104 676718830 676722362 676711332 676763018 676717570 676742506 676723732 676767118 676707778 676742090 676764280 676791056 676787126 676789608 676790886 676795044 676696124 676757568 676772800 676745244 676701804 676778198 676750730
676760444 676764440 676703490 676763990 676789706 676792830 676767378 676707316 676713490 676775326 676724614 676707930 676713996 676697994 676756194 676769690 676787604 676761350 676711878 676743080 676782876 676739308 676709064 676695968 676712028
676722558 676699042 676709514 676783076 676780358 676742486 676695798 676732450 676755530 676760524 676732340 676756622 676709736 676759094 676712612 676749958 676765698 676737850 676773612 676731994 676772132 676730772 676695576 676785558 676707528
676707674 676750896 676767498 676736080 676763288 676729916 676735752 676779568 676700180 676706048 676772968 676735420 676747060 676771706 676755356 676735336 676779454 676779226 676788302 676734662 676753288 676710264 676732400 676704836 676779036
676765378 676711526 676706070 676715230 676712018 676777452 676709894 676770112 676697536 676782210 676715944 676735766 676777354 676784670 676730820 676707262 676729110 676775040 676754886 676787614 676749572 676748666 676701768 676695210 676726486
676702708 676731532 676700470 676767962 676787764 676785528 676743582 676710154 676767142 676776728 676712200 676736416 676718036 676785798 676777544 676754328 676696520 676714222 676757938 676767046 676707286 676734452 676774270 676794826 676712602
676765164 676750446 676723734 676699796 676765888 676793200 676727540 676752714 676748258 676772562 676778546 676730174 676767284 676774506 676704858 676793526 676734248 676760476 676707924 676758148 676790768 676727512 676731502 676706036 676749920
676718328 676757932 676695538 676750916 676714012 676711304 676710634 676788120 676768622 676705704 676716022 676728854 676787262 676736902 676751574 676704516 676723730 676785412 676709216 676697088 676707398 676740768 676736570 676772582 676744844
676695442 676745622 676699970 676746334 676716318 676764320 676704310 676697946 676704490 676715124 676788020 676727336 676740032 676710126 676707580 676708188 676762238 676703972 676727216 676758040 676770668 676757192 676794918 676718258 676726704
676754664 676738650 676715122 676724252 676760682 676720738 676746116 676774516 676775800 676704004 676760474 676784862 676747162 676741104 676773278 676759502 676722360 676760468 676759164 676773044 676725104 676764198 676757676 676695758 676762760
676785916 676764154 676702660 676705572 676787400 676734450 676706230 676794122 676752886 676765882 676714742 676742252 676748524 676779840 676737438 676754788 676718654 676787214 676787704 676757380 676761564 676703740 676754074 676712056 676724298
676698940 676747062 676790184 676760484 676725760 676719908 676768400 676736340 676767766 676695728 676711744 676735380 676793708 676742248 676767820 676768308 676738472 676766772 676746740 676721330 676713128 676765662 676750238 676771770 676718294
676735216 676786030 676792786 676699836 676745490 676772158 676767772 676697124 676738970 676696340 676777158 676789816 676739586 676775416 676769676 676750882 676775844 676730008 676749978 676753916 676703822 676711570 676708710 676704862 676764810
676774942 676741728 676770686 676702684 676696918 676784928 676768574 676739692 676772874 676711622 676716638 676712022 676723242 676778126 676697622 676699276 676792938 676728226 676731470 676758254 676748658 676792382 676737574 676760964 676707284
676712356 676766622 676737314 676726076 676770874 676705358 676779456 676787530 676703394 676698990 676735042 676759630 676775688 676785992 676789068 676771402 676700192 676716954 676794684 676723472 676755896 676716050 676790084 676778822 676777262
676706928 676696052 676768680 676785160 676700770 676743828 676786340 676769226 676739608 676723604 676749856 676771644 676775206 676794670 676791892 676717486 676746406 676772366 676727420 676702372 676711272 676769948 676747308 676701706 676716626
676763374 676731996 676724880 676791222 676753532 676783338 676773578 676745550 676718870 676739368 676702842 676759062 676701144 676710168 676786860 676777626 676777470 676793448 676714256 676725342 676745250 676771740 676749908 676773086 676711684
676765306 676793562 676788192 676712422 676736410 676775196 676716330 676751180 676757652 676778328 676709322 676730342 676793518 676708564 676711110 676788768 676784248 676752168 676775806 676734422 676736102 676788750 676773804 676772036 676736978
676774208 676779696 676724612 676702028 676755692 676730448 676720784 676751188 676756678 676767682 676727068 676783742 676786958 676703012 676711954 676752384 676748642 676772134 676739400 676745792 676747494 676749074 676739190 676731912 676788600
676774476 676780518 676794118 676723496 676734570 676737310 676773150 676717102 676777528 676753890 676704762 676745002 676712518 676793994 676766988 676743488 676711424 676728218 676768434 676695654 676721520 676714484 676730774 676737158 676766962
676704200 676701920 676757682 676735232 676795040 676708212 676700100 676713390 676718978 676717534 676699306 676748636 676790788 676765588 676784326 676769080 676743980 676780812 676701270 676743452 676740158 676696322 676731986 676695692 676732250
676780312 676698508 676712210 676786990 676724534 676718988 676756626 676768164 676735758 676764306 676764658 676782924 676700640 676695754 676763526 676720054 676759578 676709246 676774500 676699220 676762220 676724892 676706480 676780900 676718280
676773544 676716742 676770838 676721524 676763200 676751396 676742988 676761328 676734354 676713948 676793092 676724538 676771138 676715280 676732976 676753040 676794344 676755652 676780474 676741462 676718832 676757746 676721430 676720900 676695664
676741220 676711640 676697052 676756460 676760604 676737602 676714738 676736890 676778354 676760746 676768616 676734664 676758612 676759998 676758912 676791838 676745224 676747066 676737412 676709430 676753976 676745028 676746224 676695488 676742758
676747636 676751866 676713934 676713090 676697414 676751698 676727712 676791530 676759456 676701894 676791866 676700594 676754462 676709270 676705890 676792080 676733300 676709814 676752398 676789606 676736680 676695794 676714992 676793788 676722072
676705628 676749970 676696978 676768532 676696302 676695214 676743524 676699344 676792178 676712526 676742774 676767806 676767792 676753942 676770130 676700500 676768128 676699058 676751576 676723228 676765424 676713368 676781838 676750590 676726742
676719916 676723708 676759194 676779648 676719426 676765566 676709114 676707400 676787682 676752506 676780740 676696292 676776490 676731578 676776542 676749280 676720096 676700478 676719740 676695960 676696144 676741290 676769236 676702296 676738020
676714258 676744994 676780958 676792282 676716248 676763796 676749302 676770892 676771278 676744174 676722700 676768762 676733482 676717554 676794576 676758790 676762094 676785578 676704856 676707784 676763146 676722020 676774022 676706564 676705666
676769204 676783500 676704824 676747740 676719420 676790066 676733284 676709764 676743102 676750430 676734998 676756754 676747310 676775474 676701294 676768982 676723422 676746652 676706496 676761384 676767870 676754286 676773148 676776872 676755654
676724068 676782858 676767432 676711360 676695380 676736082 676752086 676720520 676768188 676764914 676698076 676704602 676705088 676748798 676785852 676767496 676698668 676746710 676699542 676742526 676703544 676777806 676724250 676783974 676724996
676747204 676748566 676698690 676784714 676774866 676709512 676699304 676740354 676773224 676719208 676760418 676785058 676787608 676746336 676759466 676733726 676734624 676747268 676741084 676741926 676756644 676711998 676778172 676698792 676730006
676778750 676697474 676780382 676711758 676737842 676730498 676772804 676770970 676720248 676780158 676752166 676705104 676697534 676696836 676721672 676729500 676742528 676718918 676783728 676700436 676779848 676718912 676695416 676762042 676745272
676730692 676784658 676754030 676700932 676701198 676770200 676731326 676713828 676695262 676730374 676719122 676721670 676755036 676750326 676715406 676753670 676697652 676719204 676710158 676785474 676695156 676716578 676777796 676702912 676698016
676774758 676756614 676776066 676724354 676749422 676727550 676740694 676773730 676734782 676778034 676777942 676794650 676759004 676710192 676779816 676717518 676708076 676787756 676721202 676762564 676766160 676766072 676735262 676788880 676700650
676739042 676752508 676786336 676777050 676727954 676775366 676707404 676793396 676761916 676769492 676722840 676782950 676785720 676794828 676775848 676696312 676738850 676719240 676705402 676738638 676699120 676780242 676731902 676739472 676737208
676703210 676754584 676769970 676729784 676774486 676710170 676789366 676744520 676741260 676696632 676702244 676781160 676761618 676710216 676764462 676704774 676778898 676731852 676740066 676733914 676785280 676750874 676700294 676765610 676793278
676706164 676787820 676773802 676728894 676733366 676742724 676786112 676709666 676746120 676793706 676722842 676779148 676726892 676696576 676782436 676714722 676774806 676709124 676740024 676704450 676794598 676789266 676701150 676711614 676732284
676779262 676726868 676737352 676778268 676705814 676775714 676737668 676732492 676778814 676739830 676723590 676768154 676756484 676709452 676712296 676776948 676733184 676750898 676771296 676711026 676778046 676735264 676711344 676708006 676706140
676724044 676793214 676762870 676715936 676731268 676762514 676750930 676757566 676715570 676722984 676704198 676726994 676777752 676794852 676730708 676793528 676760642 676708688 676787148 676755858 676723592 676706604 676713534 676722976 676741474
676706108 676712312 676721500 676727596 676751446 676708008 676750876 676727260 676778502 676720726 676758324 676756902 676729168 676794126 676760842 676700964 676697478 676741664 676733468 676726314 676754310 676765182 676778240 676735680 676767834
676770802 676732862 676740992 676772836 676765760 676713926 676704718 676721722 676740624 676794682 676746070 676717636 676770522 676765356 676771702 676768078 676700992 676765792 676787722 676744790 676699934 676699628 676737308 676764748 676781336
676697674 676764200 676764324 676771878 676746472 676768410 676703616 676702814 676695852 676705470 676712650 676711772 676747810 676696680 676740146 676751792 676701844 676696788 676735300 676708614 676706050 676719706 676721808 676773632 676745544
676721858 676726302 676721502 676792114 676696644 676775214 676722780 676761902 676760290 676755848 676707172 676725938 676748640 676727774 676792424 676748504 676703212 676710876 676777846 676707014 676715088 676770274 676701978 676766650 676707946
676741358 676789616 676738134 676769206 676699978 676775504 676705356 676783614 676770288 676696046 676727366 676727878 676777848 676711964 676713364 676758482 676720098 676755278 676781162 676771114 676717182 676749400 676721492 676766786 676766792
676774752 676755532 676767070 676765892 676720716 676708138 676761494 676717828 676786434 676748828 676762908 676784156 676716702 676703676 676756568 676732044 676727476 676696928 676717144 676710342 676728082 676751874 676722426 676731028 676749264
676758296 676741512 676790570 676734260 676717324 676742884 676756640 676730802 676780482 676760550 676769156 676709536 676695824 676709324 676786056 676749448 676707700 676788690 676709326 676698234 676743168 676758370 676731854 676736638 676780832
676697284 676747566 676765082 676748986 676784674
